Pathway: Methane metabolism - Aurantiacibacter atlanticus
KEGG pathway ery00680
Organism: Aurantiacibacter atlanticus (Prokaryotes > Bacteria > Alphaproteobacteria > Aurantiacibacter)
Projected from a reference pathway through KEGG orthologs, so not all of it need apply to this organism.
Class: Metabolism > Energy metabolism

[Serine biosynthesis, glycerate-3P => serine (module M00020, complete in this genome)]
1. 3-Phospho-D-glycerate => 3-Phosphonooxypyruvate. 3-Phospho-D-glycerate + NAD+ <=> 3-Phosphonooxypyruvate + NADH + H+ (R01513, EC 1.1.1.95). Catalysed by D-3-phosphoglycerate dehydrogenase / 2-oxoglutarate reductase: CP97_06480.
2. 3-Phosphonooxypyruvate => O-Phospho-L-serine. O-Phospho-L-serine + 2-Oxoglutarate <=> 3-Phosphonooxypyruvate + L-Glutamate (R04173, EC 2.6.1.52). Catalysed by phosphoserine aminotransferase: CP97_06475.
3. O-Phospho-L-serine => L-Serine. O-Phospho-L-serine + H2O <=> L-Serine + Orthophosphate (R00582, EC 3.1.3.3). Catalysed by phosphoserine phosphatase: CP97_10525.

[Further reactions]
* Glycine => L-Serine. 5,10-Methylenetetrahydrofolate + Glycine + H2O <=> Tetrahydrofolate + L-Serine (R00945, EC 2.1.2.1). Catalysed by glycine hydroxymethyltransferase: CP97_10430.
* 2-Phospho-D-glycerate <=> Phosphoenolpyruvate. 2-Phospho-D-glycerate <=> Phosphoenolpyruvate + H2O (R00658, EC 4.2.1.11). Catalysed by enolase 1/2/3: CP97_10320.
* Phosphoenolpyruvate => Oxaloacetate. Orthophosphate + Oxaloacetate <=> H2O + Phosphoenolpyruvate + CO2 (R00345, EC 4.1.1.31). Catalysed by phosphoenolpyruvate carboxylase: CP97_04935.
* Oxaloacetate => (S)-Malate. (S)-Malate + NAD+ <=> Oxaloacetate + NADH + H+ (R00342, EC 1.1.1.37). Catalysed by malate dehydrogenase: CP97_07310.
* Acetate <=> Acetyl-CoA. ATP + Acetate + CoA <=> AMP + Diphosphate + Acetyl-CoA (R00235, EC 6.2.1.1). Catalysed by acetyl-CoA synthetase: CP97_08580.
* (2R)-3-Sulfolactate => 3-Sulfopyruvate. (2R)-3-Sulfolactate + NAD+ <=> 3-Sulfopyruvate + NADH + H+ (R07136, EC 1.1.1.37). Catalysed by malate dehydrogenase: CP97_07310.
* Glycerone phosphate <=> D-Fructose 1,6-bisphosphate. D-Fructose 1,6-bisphosphate <=> Glycerone phosphate + D-Glyceraldehyde 3-phosphate (R01068, EC 4.1.2.13). Catalysed by fructose-bisphosphate aldolase, class I: CP97_05755, CP97_08255.
* D-Fructose 1,6-bisphosphate => D-Fructose 6-phosphate. D-Fructose 1,6-bisphosphate + H2O <=> D-Fructose 6-phosphate + Orthophosphate (R00762, EC 3.1.3.11). Catalysed by fructose-1,6-bisphosphatase II / sedoheptulose-1,7-bisphosphatase: CP97_02735.
* D-Fructose 6-phosphate => D-Fructose 1,6-bisphosphate. ATP + D-Fructose 6-phosphate <=> ADP + D-Fructose 1,6-bisphosphate (R00756, EC 2.7.1.11). Catalysed by 6-phosphofructokinase 2: CP97_14395, CP97_05645, CP97_05505.
* L-Serine => 5,10-Methylenetetrahydromethanopterin. L-Serine + 5,6,7,8-Tetrahydromethanopterin <=> 5,10-Methylenetetrahydromethanopterin + Glycine + H2O (R09099, EC 2.1.2.1). Catalysed by glycine hydroxymethyltransferase: CP97_10430.
* 2-Phospho-D-glycerate <=> 3-Phospho-D-glycerate (R01518, EC 5.4.2.11). Catalysed by 2,3-bisphosphoglycerate-dependent phosphoglycerate mutase: CP97_02515.
* Formate => CO2. Formate + NAD+ <=> H+ + CO2 + NADH (R00519, EC 1.17.1.9). Catalysed by formate dehydrogenase major subunit: CP97_05985; formate dehydrogenase iron-sulfur subunit: CP97_05975; formate dehydrogenase subunit gamma: CP97_05970.
* Pyruvate => Phosphoenolpyruvate. ATP + Pyruvate + H2O <=> AMP + Phosphoenolpyruvate + Orthophosphate (R00199, EC 2.7.9.2). Catalysed by pyruvate, water dikinase: CP97_05665, CP97_14400.
* S-(Hydroxymethyl)glutathione => S-Formylglutathione. S-(Hydroxymethyl)glutathione + NAD+ <=> S-Formylglutathione + NADH + H+ (R06983, EC 1.1.1.284). Catalysed by S-(hydroxymethyl)glutathione dehydrogenase / alcohol dehydrogenase: CP97_03610.
* S-Formylglutathione => Formate. S-Formylglutathione + H2O <=> Formate + Glutathione (R00527, EC 3.1.2.12). Catalysed by S-formylglutathione hydrolase: CP97_03605.

[Modules complete in this genome]
* Serine biosynthesis, glycerate-3P => serine (M00020)
